Organism: Thermanaerosceptrum fracticalcis DRI-13, genome GCF_000746025.2 (Clostridia); 6 of 13 orthologous groups of one pathway present.

- PanB, Ketopantoate hydroxymethyltransferase (COG0413; EC 2.1.2.11): BR63_RS14595 (WP_034425255.1, 276 aa), BR63_RS17300 (WP_034421120.1, 285 aa), BR63_RS17535 (WP_034421178.1, 285 aa)
  (6R)-5,10-methylene-5,6,7,8-tetrahydrofolate + 3-methyl-2-oxobutanoate + H2O = 2-dehydropantoate + (6S)-5,6,7,8-tetrahydrofolate
- PanD, Aspartate 1-decarboxylase (COG0853; EC 4.1.1.11): BR63_RS14605 (WP_034425252.1, 126 aa)
  L-aspartate + H(+) = beta-alanine + CO2
- PanC, Pantothenate synthetase (pantoate--beta-alanine ligase, AMP-forming) (COG0414; EC 6.3.2.1): BR63_RS14600 (WP_034425254.1, 290 aa)
  (R)-pantoate + beta-alanine + ATP = (R)-pantothenate + AMP + diphosphate + H(+)
- CoaBC, Phosphopantothenoylcysteine synthetase (COG0452; EC 4.1.1.36;EC 6.3.2.5): BR63_RS06520 (WP_034423823.1, 401 aa)
  N-[(R)-4-phosphopantothenoyl]-L-cysteine + H(+) = (R)-4'-phosphopantetheine + CO2; (R)-4'-phosphopantothenate + L-cysteine + CTP = N-[(R)-4-phosphopantothenoyl]-L-cysteine + CMP + diphosphate + H(+)
- CoaD, Phosphopantetheine adenylyltransferase (COG0669; EC 2.7.7.3): BR63_RS16240 (WP_034424325.1, 163 aa)
  (R)-4'-phosphopantetheine + ATP + H(+) = 3'-dephospho-CoA + diphosphate
- CoaE, Dephospho-CoA kinase (COG0237; EC 2.7.1.24): BR63_RS00105 (WP_034424462.1, 202 aa)
  3'-dephospho-CoA + ATP = ADP + CoA + H(+)
Not found in this genome: PanE (COG1893), GadA (COG0076), aPPS (COG1701), CoaA (COG1072), PanK (COG5146), PoK (COG1829), CAB4 (COG1019)

Pathway or system: Pantothenate/CoA biosynthesis.
